Beta-alanine biosynthesis II

Organism: Brassica juncea
Source: Plant Reactome R-BJU-1119445; GO: obsolete beta-alanine biosynthetic process via 3-hydroxypropionate (GO:0033395)

Inferred computationally, by protein orthology, from the curated rice pathway; names of forms and residue numbers follow that pathway's proteins.

Parent pathway: Amino acid biosynthesis

Steps (the source gives no order; links and order are inferred where one step's product is used by another):

Step 1. FAD+propionyl-CoA->FADH2+Aacrylyl-CoA
Reaction: FAD + PROP-CoA -> FADH2 + acryloyl-CoA
Takes place in: mitochondrial matrix
Catalysed by: acyl-CoA dehydrogenase, oxidoreductase activity, acting on the CH-CH group of donors (EC 1.3)
Where:
  PROP-CoA = propionyl-CoA(4-)
  acyl-CoA dehydrogenase = any of Homologues of acyl-coenzyme A oxidase (LOC_OS11G39220.1), Homologues of glutaryl-CoA dehydrogenase (LOC_OS01G06600.1)
  Homologues of acyl-coenzyme A oxidase (LOC_OS11G39220.1) = any of BjuB06g45320S, BjuA06g15020S, BjuA09g63370S
  Homologues of glutaryl-CoA dehydrogenase (LOC_OS01G06600.1) = any of BjuA09g21110S, BjuA04g06380S, BjuB08g08330S
Leads to: step 2

Step 2. acrylyl-CoA+H2O->3-hydroxypropionyl-CoA
Reaction: acryloyl-CoA + H2O -> 3-hydroxypropionyl-CoA
Takes place in: mitochondrial matrix
Catalysed by: Homologues of enoyl-CoA hydratase (LOC_Os02g17390), enoyl-CoA hydratase activity (EC 4.2.1.17)
Where:
  3-hydroxypropionyl-CoA = 3-hydroxypropanoyl-CoA
  Homologues of enoyl-CoA hydratase (LOC_Os02g17390) = any of BjuA03g08590S, BjuA08g16600S

Participating genes (8): BjuA03g08590S, BjuA04g06380S, BjuA06g15020S, BjuA08g16600S, BjuA09g21110S, BjuA09g63370S, BjuB06g45320S, BjuB08g08330S